UDP-N-acetyl-alpha-D-glucosamine biosynthesis in Xenorhabdus bovienii str. kraussei Quebec

Class: Nucleotide-sugar biosynthesis. Proteins placed by automatic annotation (unreviewed entries).

Sub-pathway: UDP-N-acetyl-alpha-D-glucosamine from N-acetyl-alpha-D-glucosamine 1-phosphate
Step 1 of 1: UDP-N-acetylglucosamine diphosphorylase (EC 2.7.7.23); glucosamine-1-phosphate N-acetyltransferase (EC 2.3.1.157). Genes: glmU (XBKQ1_2680025, A0A077PIN0)
  N-acetyl-alpha-D-glucosamine 1-phosphate + UTP + H(+) = UDP-N-acetyl-alpha-D-glucosamine + diphosphate [RHEA:13509]
  alpha-D-glucosamine 1-phosphate + acetyl-CoA = N-acetyl-alpha-D-glucosamine 1-phosphate + CoA + H(+) [RHEA:13725]
